CDP-diacylglycerol biosynthesis in Listeria grandensis FSL F6-0971

Class: Phospholipid metabolism. Proteins placed by automatic annotation (unreviewed entries).

Sub-pathway: CDP-diacylglycerol from sn-glycerol 3-phosphate
Step 3 of 3: phosphatidate cytidylyltransferase (EC 2.7.7.41). Genes: PGRAN_03145 (W7BCN6)
  a 1,2-diacyl-sn-glycero-3-phosphate + CTP + H(+) = a CDP-1,2-diacyl-sn-glycerol + diphosphate [RHEA:16229]
